Galactose metabolism - Micromonospora cynarisoli HUAS LYJ1
KEGG pathway mcyn00052
Organism: Micromonospora cynarisoli HUAS LYJ1
Derived from the reference map by orthology, which does not show that the pathway is active here.
Only part of this genome's gene assignments is listed here.
Class: Metabolism > Carbohydrate metabolism

Reactions:
  D-Glucose 1-phosphate <=> alpha-D-Glucose 6-phosphate (R00959, EC 5.4.2.2). Catalysed by phosphoglucomutase: pgm (Q2K16_30675).
